Glycolysis / Gluconeogenesis in Izhakiella capsodis N6PO6
Subsystem of EMBL GEMs Izhakiella capsodis N6PO6, a genome-scale metabolic model of Izhakiella capsodis N6PO6. It holds 23 reactions and 30 genes.
The model file names no subsystems; reactions are grouped by the subsystem or pathway that their identifiers have in BiGG, VMH, KEGG or MetaCyc, so a group may be only a fragment of its pathway.

1. Alcohol dehydrogenase (ethanol, NADP) (ALCD2y), EC 1.1.1.1, 1.1.1.184, 1.1.1.2
   Ethanol + NADP+ <=> Acetaldehyde + H+ + NADPH  (cytosol)
   Genes: WP_092876604.1

2. Enolase (ENO), EC 4.2.1.11
   D-Glycerate 2-phosphate <=> H2O + Phosphoenolpyruvate  (cytosol)
   Genes: WP_092875840.1

3. Pyruvate kinase (PYK), EC 2.7.1.40
   ADP + H+ + Phosphoenolpyruvate => ATP + Pyruvate  (cytosol)
   Genes: WP_092874215.1 or WP_092874597.1 or WP_092878522.1

4. Pyruvate dehydrogenase (PDH), EC 2.3.1.12
   CoA + NAD+ + Pyruvate => Acetyl-CoA + CO2 + NADH  (cytosol)
   Genes: WP_092876341.1 and WP_092876343.1 and WP_092876753.1

5. Phosphoenolpyruvate synthase (PPS), EC 2.7.9.2
   ATP + H2O + Pyruvate => AMP + 2 H+ + Phosphoenolpyruvate + Phosphate  (cytosol)
   Genes: WP_092874567.1

6. Glucose-1-phosphatase (G1PPpp), EC 3.1.3.10
   D-Glucose 1-phosphate + H2O => D-Glucose + Phosphate  (periplasm)
   Genes: WP_092874080.1

7. Phosphoglycerate mutase (PGM), EC 5.4.2.12
   D-Glycerate 2-phosphate <=> 3-Phospho-D-glycerate  (cytosol)
   Genes: WP_092873654.1 or WP_092875084.1 or WP_092876524.1

8. Phosphoglycerate kinase (PGK), EC 2.7.2.3
   3-Phospho-D-glycerate + ATP <=> 3-Phospho-D-glyceroyl phosphate + ADP  (cytosol)
   Genes: WP_092875637.1

9. Glyceraldehyde-3-phosphate dehydrogenase (GAPD), EC 1.2.1.59
   Glyceraldehyde 3-phosphate + NAD+ + Phosphate <=> 3-Phospho-D-glyceroyl phosphate + H+ + NADH  (cytosol)
   Genes: WP_092878423.1

10. Fructose-bisphosphate aldolase (FBA), EC 4.1.2.13
   D-Fructose 1,6-bisphosphate <=> Dihydroxyacetone phosphate + Glyceraldehyde 3-phosphate  (cytosol)
   Genes: WP_092875639.1

11. Triose-phosphate isomerase (TPI), EC 5.3.1.1
   Dihydroxyacetone phosphate <=> Glyceraldehyde 3-phosphate  (cytosol)
   Genes: WP_092879186.1

12. Fructose-bisphosphatase (FBP), EC 3.1.3.11
   D-Fructose 1,6-bisphosphate + H2O => D-Fructose 6-phosphate + Phosphate  (cytosol)
   Genes: WP_092875332.1 or WP_092879191.1

13. Phosphofructokinase (PFK), EC 2.7.1.11
   ATP + D-Fructose 6-phosphate => ADP + D-Fructose 1,6-bisphosphate + H+  (cytosol)
   Genes: WP_092879276.1

14. Glucose-6-phosphate isomerase (PGI), EC 5.3.1.9
   D-Glucose 6-phosphate <=> D-Fructose 6-phosphate  (cytosol)
   Genes: WP_092876727.1

15. Glucose-1-phosphatase (G1PP), EC 3.1.3.10
   D-Glucose 1-phosphate + H2O => D-Glucose + Phosphate  (cytosol)
   Genes: WP_092874080.1

16. Hexokinase (D-glucose:ATP) (HEX1), EC 2.7.1.2
   ATP + D-Glucose => ADP + D-Glucose 6-phosphate + H+  (cytosol)
   Genes: WP_092876188.1 or WP_092879687.1

17. Glucose-6-phosphate phosphatase (G6PP), EC 3.1.3.9
   D-Glucose 6-phosphate + H2O => D-Glucose + Phosphate  (cytosol)
   Genes: WP_092875062.1

18. 1,4-alpha-glucan branching enzyme (glycogen -> bglycogen) (GLBRAN2), EC 2.4.1.18
   Glycogen => Branching glycogen  (cytosol)
   Genes: WP_092878177.1

19. Glycogen phosphorylase (GLCP2), EC 2.4.1.1
   Branching glycogen + Phosphate => D-Glucose 1-phosphate  (cytosol)
   Genes: WP_092878185.1

20. Glucose-1-phosphate adenylyltransferase (GLGC), EC 2.7.7.27
   ATP + D-Glucose 1-phosphate + H+ => ADPglucose + Diphosphate  (cytosol)
   Genes: WP_092878181.1

21. Glycogen synthase (ADPGlc) (GLCS1), EC 2.4.1.21
   ADPglucose => ADP + Glycogen + H+  (cytosol)
   Genes: WP_092878183.1 or WP_092879272.1

22. Glycogen phosphorylase (GLCP)
   Glycogen + Phosphate => D-Glucose 1-phosphate  (cytosol)
   Genes: WP_092878185.1

23. Glycogen debranching enzyme (bglycogen -> glycogen) (GLDBRAN2), EC 2.4.1.18
   Branching glycogen => Glycogen  (cytosol)
   Genes: WP_092878179.1